NAD metabolism in Bacillus testis DSM 101190
Subsystem of AGORA2 Bacillus testis DSM 101190, a genome-scale metabolic model of Bacillus testis DSM 101190, version 2.01. It holds 18 reactions and 21 genes.

1. L-aspartate oxidase, EC 1.4.3.16
   L-aspartate + H2O + O2 → Hydrogen peroxide + Ammonium + Oxaloacetate  (cytosol)
   Genes: BN1765_RS15040

2. L-aspartate oxidase, EC 1.4.3.16
   L-aspartate + Fumarate → H+ + Iminoaspartate + Succinate  (cytosol)

3. quinolinate synthase, EC 4.1.99.-
   Dihydroxyacetone phosphate + Iminoaspartate → 2 H2O + phosphate + quinolinate(2-)  (cytosol)
   Genes: BN1765_RS15030

4. Nicotinate-Nucleotide Diphosphorylase (Carboxylating), EC 2.4.2.19
   2 H+ + 5-Phospho-alpha-D-ribose 1-diphosphate + quinolinate(2-) → CO2 + Nicotinate D-ribonucleotide + Diphosphate  (cytosol)
   Genes: BN1765_RS15035

5. Nicotinate-Nucleotide Adenylyltransferase, EC 2.7.7.1, 2.7.7.18
   ATP + H+ + Nicotinate D-ribonucleotide → Deamino-NAD+ + Diphosphate  (cytosol)
   Genes: BN1765_RS14710

6. NAD synthase (nh3), EC 6.3.1.5, 6.3.5.1
   ATP + Deamino-NAD+ + Ammonium → AMP + H+ + NAD+ + Diphosphate  (cytosol)
   Genes: BN1765_RS09645

7. Nicotinate-nucleotide dimethylbenzimidazole phosphoribosyltransferase, EC 2.4.2.21
   5,6-Dimethylbenzimidazole + Nicotinate D-ribonucleotide → N1-(5-Phospho-alpha-D-ribosyl)-5,6-dimethylbenzimidazole + H+ + Nicotinate  (cytosol)

8. nicotinic acid mononucleotide pyrophosphorylase, EC 6.3.4.21
   ATP + H2O + Nicotinate + 5-Phospho-alpha-D-ribose 1-diphosphate → ADP + Nicotinate D-ribonucleotide + phosphate + Diphosphate  (cytosol)
   Genes: BN1765_RS10100

9. Nicotinate D-Ribonucleotide Phosphohydrolase, EC 3.1.3.-, 3.1.3.5
   H2O + Nicotinate D-ribonucleotide → Nicotinate D-ribonucleoside + phosphate  (cytosol)
   Genes: (BN1765_RS07275 or BN1765_RS13180 or BN1765_RS18445 or BN1765_RS19865 or BN1765_RS16715 or BN1765_RS18460 or BN1765_RS18640 or BN1765_RS13175) or BN1765_RS07230

10. nucleotide phosphatase, EC 2.4.2.1
   H+ + Nicotinate + alpha-D-Ribose 1-phosphate ⇌ Nicotinate D-ribonucleoside + phosphate  (cytosol)
   Genes: BN1765_RS13580 or BN1765_RS11655

11. Nicotinamide-D-Ribonucleotide Amidohydrolase, EC 3.5.1.42
   H2O + NMN ⇌ Ammonium + Nicotinate D-ribonucleotide  (cytosol)
   Genes: BN1765_RS09215

12. NAPRTase, EC 2.4.2.11
   H+ + Nicotinate + 5-Phospho-alpha-D-ribose 1-diphosphate → Nicotinate D-ribonucleotide + Diphosphate  (cytosol)
   Genes: BN1765_RS10100

13. L-aspartate oxidase, EC 1.4.3.16
   L-aspartate + O2 → Hydrogen peroxide + H+ + Iminoaspartate  (cytosol)
   Genes: BN1765_RS15040

14. NAD Kinase, EC 2.7.1.23
   ATP + NAD+ → ADP + H+ + NADP+  (cytosol)
   Genes: BN1765_RS06445 or BN1765_RS15865

15. NAD kinase (dTTP), EC 2.7.1.23
   dTTP + NAD+ → dTDP + H+ + NADP+  (cytosol)
   Genes: BN1765_RS06445

16. nicotinamide-nucleotide adenylyltransferase, EC 2.7.7.1, 2.7.7.18
   ATP + H+ + NMN → NAD+ + Diphosphate  (cytosol)
   Genes: BN1765_RS14710

17. Purine-Nucleoside Phosphorylase, EC 2.4.2.-, 2.4.2.1
   phosphate + N-Ribosylnicotinamide ⇌ H+ + Nicotinamide + alpha-D-Ribose 1-phosphate  (cytosol)
   Genes: (BN1765_RS13580 or BN1765_RS11655) or BN1765_RS13580

18. nicotinamidase, EC 3.5.1.19
   H2O + Nicotinamide → Nicotinate + Ammonium  (cytosol)
   Genes: BN1765_RS15390